# ABC transporters - Fusobacterium nucleatum subsp. nucleatum ATCC 25586
KEGG pathway fnu02010
Organism: Fusobacterium nucleatum subsp. nucleatum ATCC 25586 (Prokaryotes > Bacteria > Fusobacteriota > Fusobacterium)
Derived from the reference map by orthology, which does not show that the pathway is active here.
Class: Environmental Information Processing > Membrane transport

## Interactions and regulation (reference wiring, genes placed by orthology)
* Key: -> activation, -| inhibition, => induced expression, =| repressed expression, --- binding, -+- dissociation, ..> indirect effect, -/- lost interaction, ... state change.
* Orthophosphoric monoester is linked to the complex of FN1136 [phnC] + FN1137 [phnE] + FN1135 [phnD] (relation type not given)
* Spermidine/Putrescine is linked to the complex of FN1797 [potA] + FN1798 [potB] + FN1799 [potC] + FN0618 [potD] (relation type not given)
* Fe3+ is linked to the complex of FN0376 [afuC]/FN0310 [afuC] + FN0309 [afuB]/FN0377 [afuB] + FN0375 [afuA]/FN0308 [afuA] (relation type not given)
* Lipoprotein is linked to the complex of FN0582 [lolD] + FN0581 [lolC_E_F] (relation type not given)
* L-Arginine/L-Lysine/L-Histidine is linked to the complex of FN0800 [artP] + FN0802 [artQ] + FN0801 [artR] (relation type not given)
* Lipopolysaccharide is linked to the complex of FN0695 [lptB] + FN1030 [lptG] + FN1031 [lptF] (relation type not given)
* Betaine/Choline/L-Proline is linked to the complex of FN2008 [opuA] + FN2009 [opuC] (relation type not given)
* L-Valine/L-Leucine/L-Isoleucine is linked to the complex of FN1428 [livF] + FN1429 [livG] + FN1430 [livM] + FN1431 [livH] + FN1432 [livK] (relation type not given)
* D-Methionine is linked to the complex of FN0660 [metN] + FN0659 [metI] + FN0658 [metQ] (relation type not given)
* Nickel(2+) is linked to the complex of FN1500 [nikE] + FN1501 [nikD] + FN1502 [nikC] + FN1503 [nikB] + FN1504 [nikA] (relation type not given)
* Zinc cation is linked to the complex of FN1811 [znuC] + FN1810 [znuB] + FN1812 [znuA]/FN1813 [znuA] (relation type not given)
* Zinc cation/Manganese/Fe2+ is linked to the complex of FN0669 [troB] + FN0671 [troD] + FN0670 [troC] + FN0668 [troA] (relation type not given)
* Methyl beta-D-galactoside is linked to the complex of FN1166 [mglA] + FN1167 [mglC] + FN1165 [mglB] (relation type not given)
* Nickel is linked to FN0947 [cbiK] (relation type not given)
* Biotin is linked to FN2003 [bioY] (relation type not given)
* Biotin is linked to the complex of FN2006 [ecfT] + FN2004 [ecfA1] + FN2003 [bioY] + FN2005 [ecfA2] (relation type not given)

## Genes
* FN0375: Iron(III)-binding protein [K02012]
* FN0308: Iron(III)-binding protein [K02012]
* FN0309: Iron(III)-transport system permease protein sfuB [K02011]
* FN0377: Iron(III)-transport system permease protein sfuB [K02011]
* FN0376: Iron(III)-transport ATP-binding protein sfuC [K02010; EC 7.2.2.7]
* FN0310: Iron(III)-transport ATP-binding protein sfuC [K02010; EC 7.2.2.7]
* FN0618: Spermidine/putrescine-binding protein [K11069]
* FN1799: Spermidine/putrescine transport system permease protein potC [K11070]
* FN1798: Spermidine/putrescine transport system permease protein potB [K11071]
* FN1797: Spermidine/putrescine transport ATP-binding protein potA [K11072; EC 7.6.2.11]
* FN2009: Glycine betaine transport system permease protein [K05845, K05846]
* FN2008: Glycine betaine transport ATP-binding protein [K05847; EC 7.6.2.9]
* FN1165: D-galactose-binding protein [K10540]
* FN1167: Galactoside transport system permease protein mglC [K10541]
* FN1166: Galactoside transport ATP-binding protein mglA [K10542; EC 7.5.2.11]
* FN1135: Phosphonates-binding protein [K02044]
* FN1137: Phosphonates transport system permease protein phnE [K02042]
* FN1136: Phosphonates transport ATP-binding protein phnC [K02041; EC 7.3.2.2]
* FN0800: Amino acid-binding protein [K23059]
* FN0802: Amino acid transport system permease protein [K17077]
* FN0801: Amino acid transport ATP-binding protein [K23060; EC 7.4.2.1]
* FN1432: Leucine-, isoleucine-, valine-, threonine-, and alanine-binding protein [K01999]
* FN1431: Branched-chain amino acid transport system permease protein livH [K01997]
* FN1430: Branched-chain amino acid transport system permease protein livM [K01998]
* FN1429: Branched-chain amino acid transport ATP-binding protein livG [K01995]
* FN1428: Branched-chain amino acid transport ATP-binding protein livF [K01996]
* FN0658: ABC transporter substrate-binding protein [K02073]
* FN0659: ABC transporter permease protein [K02072]
* FN0660: ABC transporter ATP-binding protein [K02071]
* FN1504: Nickel-binding protein [K15584]
* FN1503: Nickel transport system permease protein nikB [K15585]
* FN1502: Nickel transport system permease protein nikC [K15586]
* FN1501: Nickel transport ATP-binding protein nikD [K15587; EC 7.2.2.11]
* FN1500: Nickel transport ATP-binding protein nikE [K10824; EC 7.2.2.11]
* FN1812: Manganese-binding protein [K09815]
* FN1813: Manganese-binding protein [K09815]
* FN1810: Manganese transport system membrane protein mntB [K09816]
* FN1811: Manganese transport system ATP-binding protein mntA [K09817; EC 7.2.2.20]
* FN0668: High-affinity zinc uptake system protein znuA precursor [K11707]
* FN0670: High-affinity zinc uptake system membrane protein znuB [K11708]
* FN0671: High-affinity zinc uptake system membrane protein znuB [K11709]
* FN0669: High-affinity zinc uptake system ATP-binding protein znuC [K11710; EC 7.2.2.5]
* FN0947: Hypothetical protein [K10094]
* FN2003: bioY protein [K03523]
* FN2006: Cobalt transport protein cbiQ [K16785]
* FN2004: Cobalt transport ATP-binding protein cbiO [K16786; EC 7.-.-.-]
* FN2005: Cobalt transport ATP-binding protein cbiO [K16787; EC 7.-.-.-]
* FN0581: Lipoprotein releasing system transmembrane protein lolE [K09808]
* FN0582: Lipoprotein releasing system ATP-binding protein lolD [K09810; EC 7.6.2.-]
* FN1031: Hypothetical membrane-spanning protein [K07091]
* FN1030: Hypothetical membrane-spanning protein [K11720]
* FN0695: ABC transporter ATP-binding protein [K06861; EC 7.5.2.5]
* FN0265: Cell division protein ftsX [K09811]
* FN0614: Export ABC transporter [K14698; EC 7.-.-.-]
* FN0615: Export ABC transporter [K14699; EC 7.-.-.-]
